Valine, leucine and isoleucine degradation in Pseudonocardia thermophila DSM 43832
Subsystem of EMBL GEMs Pseudonocardia thermophila DSM 43832, a genome-scale metabolic model of Pseudonocardia thermophila DSM 43832. It holds 4 reactions and 4 genes.
The model file names no subsystems; reactions are grouped by the subsystem or pathway that their identifiers have in BiGG, VMH, KEGG or MetaCyc, so a group may be only a fragment of its pathway.

reaction | equation | compartment | EC | gene rule | PMID
ECOAH12: 3-hydroxyacyl-CoA dehydratase (3-hydroxyisobutyryl-CoA) (mitochondria) | H2O + 2-Methylprop-2-enoyl-CoA => (S)-3-Hydroxyisobutyryl-CoA | cytosol | 4.2.1.17 | - | -
ECOAH9ir: 2 Methylprop 2 enoyl CoA  2 Methylbut 2 enoyl CoA | H2O + Trans-2-Methylbut-2-enoyl-CoA <=> (S)-3-Hydroxy-2-methylbutyryl-CoA | cytosol | 4.2.1.17 | WP_073458000.1 or WP_073459084.1 | -
HACD9: 3 hydroxyacyl CoA dehydrogenase  2 Methylacetoacetyl CoA | NAD+ + (S)-3-Hydroxy-2-methylbutyryl-CoA <=> H+ + NADH + 2-Methyl-3-acetoacetyl-CoA | cytosol | 1.1.1.35 | - | -
MACCOAT: 2-Methylacetyl-CoA thiolase | CoA + 2-Methyl-3-acetoacetyl-CoA => Acetyl-CoA + Propanoyl-CoA | cytosol | 2.3.1.9 | WP_073455708.1 or WP_073455722.1 | -

Genes: WP_073458000.1, WP_073459084.1, WP_073455708.1, WP_073455722.1